Organism: Edolisoma coerulescens. Proteins placed by automatic annotation (unreviewed entries).

Sub-pathway: CTP from cytidine
Step 1 of 3: uridine/cytidine kinase (EC 2.7.1.48). Genes: Uck2 (EDOCOE_R07906, A0A7K9NFW9)
  uridine + ATP = UMP + ADP + H(+) [RHEA:16825]
  cytidine + ATP = CMP + ADP + H(+) [RHEA:24674]
Step 1 of 3: uridine/cytidine kinase (EC 2.7.1.48). Genes: Uck1 (EDOCOE_R02294, A0A7K9NQ43), Uckl1_0 (EDOCOE_R09255, A0A7K9NQ48)
  cytidine + ATP = CMP + ADP + H(+) [RHEA:24674]
  uridine + ATP = UMP + ADP + H(+) [RHEA:16825]

Pathway: CTP biosynthesis via salvage pathway (pyrimidine metabolism) in Edolisoma coerulescens.
